# Enzyme classification > EC_5 isomerases > EC_5.2 cis-trans-isomerase

Organism: Marchantia polymorpha
Source: MapMan bin assignment (PLAZA 5.0)

Genes assigned to this bin (3):
- Mapoly0010s0175
- Mapoly0071s0062
- Mapoly0218s0001

Identifier: 50.5.2
Parent bin: Enzyme classification > EC_5 isomerases
